One carbon pool by folate - Natronoglycomyces albus
KEGG pathway nav00670
Organism: Natronoglycomyces albus (Prokaryotes > Bacteria > Actinomycetota > Natronoglycomyces)
The steps and any description are KEGG's general ones. This genome's genes are matched to them by orthology.
Class: Metabolism > Metabolism of cofactors and vitamins

[Methionine degradation (module M00035, complete in this genome)]
Step 1: L-Methionine => S-Adenosyl-L-methionine. Orthophosphate + Diphosphate + S-Adenosyl-L-methionine <=> ATP + L-Methionine + H2O (R00177, EC 2.5.1.6). Catalysed by S-adenosylmethionine synthetase: JQS30_06925.
Step 2: S-Adenosyl-L-methionine => S-Adenosyl-L-homocysteine. S-Adenosyl-L-methionine + DNA cytosine <=> S-Adenosyl-L-homocysteine + 5-Methylcytosine in DNA (R04858, EC 2.1.1.37). Catalysed by DNA (cytosine-5)-methyltransferase 1: dcm (JQS30_09030).
Step 3: S-Adenosyl-L-homocysteine => L-Homocysteine. S-Adenosyl-L-homocysteine + H2O <=> Adenosine + L-Homocysteine (R00192, EC 3.13.2.1). Catalysed by adenosylhomocysteinase: JQS30_02910.
Step 4: L-Serine + L-Homocysteine => L-Cystathionine. L-Serine + L-Homocysteine <=> L-Cystathionine + H2O (R01290, EC 4.2.1.22). Catalysed by cystathionine beta-synthase: JQS30_13010.

[Betaine biosynthesis, choline => betaine (module M00555, complete in this genome)]
Step 1: Choline => Betaine aldehyde. Choline + Acceptor <=> Betaine aldehyde + Reduced acceptor (R01025, EC 1.1.99.1). Catalysed by choline dehydrogenase: betA (JQS30_00290).
Step 2: Betaine aldehyde => Betaine. Betaine aldehyde + NAD+ + H2O <=> Betaine + NADH + 2 H+ (R02565, EC 1.2.1.8). Catalysed by betaine-aldehyde dehydrogenase: JQS30_00295, JQS30_06055. Alternatively: Betaine aldehyde + NADP+ + H2O <=> Betaine + NADPH + 2 H+ (R02566, EC 1.2.1.8). Catalysed by betaine-aldehyde dehydrogenase: JQS30_00295, JQS30_06055.

[C1-unit interconversion, prokaryotes (module M00140, partly present)]
Step 1: Tetrahydrofolate <=> 5,10-Methylenetetrahydrofolate. 5,10-Methylenetetrahydrofolate + Glycine + H2O <=> Tetrahydrofolate + L-Serine (R00945, EC 2.1.2.1). Catalysed by glycine hydroxymethyltransferase: JQS30_14810.
Step 2: 5,10-Methylenetetrahydrofolate <=> 5,10-Methenyltetrahydrofolate. 5,10-Methylenetetrahydrofolate + NADP+ <=> 5,10-Methenyltetrahydrofolate + NADPH (R01220, EC 1.5.1.5). Catalysed by methylenetetrahydrofolate dehydrogenase (NADP+) / methenyltetrahydrofolate cyclohydrolase: JQS30_05345.
Step 3: 5,10-Methenyltetrahydrofolate <=> 10-Formyltetrahydrofolate. 5,10-Methenyltetrahydrofolate + H2O <=> 10-Formyltetrahydrofolate + H+ (R01655, EC 3.5.4.9). Catalysed by methylenetetrahydrofolate dehydrogenase (NADP+) / methenyltetrahydrofolate cyclohydrolase: JQS30_05345; methenyltetrahydrofolate cyclohydrolase: JQS30_05350.
Step 4: 10-Formyltetrahydrofolate <=> Tetrahydrofolate. Reaction R00943. No gene is listed for this step.

[Further reactions]
  5-Methyltetrahydrofolate <=> Tetrahydrofolate. 5-Methyltetrahydrofolate + L-Homocysteine <=> Tetrahydrofolate + L-Methionine (R00946, EC 2.1.1.13). Catalysed by 5-methyltetrahydrofolate--homocysteine methyltransferase: metH (JQS30_07445).
  Tetrahydrofolate <=> 5,10-Methylenetetrahydrofolate. [Protein]-S8-aminomethyldihydrolipoyllysine + Tetrahydrofolate <=> Dihydrolipoylprotein + 5,10-Methylenetetrahydrofolate + Ammonia (R04125, EC 2.1.2.10). Catalysed by glycine cleavage system T protein (aminomethyltransferase): gcvT (JQS30_05450).
  5,10-Methylenetetrahydrofolate <=> Tetrahydrofolate. 5,10-Methylenetetrahydrofolate + dUMP + NADPH + H+ <=> Tetrahydrofolate + dTMP + NADP+ (R06613, EC 2.1.1.148). Catalysed by thymidylate synthase (FAD): JQS30_10930.
  5,10-Methylenetetrahydrofolate => 5-Methyltetrahydrofolate. 5-Methyltetrahydrofolate + NAD+ <=> 5,10-Methylenetetrahydrofolate + NADH + H+ (R07168, EC 1.5.1.54). Catalysed by methylenetetrahydrofolate reductase (NADH): metF (JQS30_08640).
  5,10-Methenyltetrahydrofolate => Folinic acid. Folinic acid <=> 5,10-Methenyltetrahydrofolate + H2O (R02300, EC 2.1.2.10). Catalysed by glycine cleavage system T protein (aminomethyltransferase): gcvT.
  Folinic acid => 5,10-Methenyltetrahydrofolate. ATP + Folinic acid + H+ <=> ADP + Orthophosphate + 5,10-Methenyltetrahydrofolate (R02301, EC 6.3.3.2). Catalysed by 5-formyltetrahydrofolate cyclo-ligase: JQS30_13045.
  5,10-Methenyltetrahydrofolate => Tetrahydrofolate. 5'-Phosphoribosylglycinamide + 5,10-Methenyltetrahydrofolate + H2O <=> 5'-Phosphoribosyl-N-formylglycinamide + Tetrahydrofolate (R04326, EC 2.1.2.2). Catalysed by phosphoribosylglycinamide formyltransferase 1: JQS30_13585.
  10-Formyltetrahydrofolate => Tetrahydrofolate. 10-Formyltetrahydrofolate + H2O <=> Formate + Tetrahydrofolate (R00944, EC 3.5.1.10). Catalysed by formyltetrahydrofolate deformylase: purU (JQS30_04810).
  10-Formyltetrahydrofolate <=> Tetrahydrofolate. 10-Formyltetrahydrofolate + 5'-Phosphoribosylglycinamide <=> Tetrahydrofolate + 5'-Phosphoribosyl-N-formylglycinamide (R04325, EC 2.1.2.2). Catalysed by phosphoribosylglycinamide formyltransferase 1: JQS30_13585.
  10-Formyltetrahydrofolate <=> Tetrahydrofolate. 10-Formyltetrahydrofolate + 1-(5'-Phosphoribosyl)-5-amino-4-imidazolecarboxamide <=> Tetrahydrofolate + 1-(5'-Phosphoribosyl)-5-formamido-4-imidazolecarboxamide (R04560, EC 2.1.2.3). Catalysed by phosphoribosylaminoimidazolecarboxamide formyltransferase / IMP cyclohydrolase: purH (JQS30_13580).

[Other genes on the map]
  gcvP (JQS30_08080): aminomethyl-transferring glycine dehydrogenase [K00281; EC 1.4.4.2]
  lpdA (JQS30_05435): dihydrolipoyl dehydrogenase [K00382; EC 1.8.1.4]
  gcvH (JQS30_08100): glycine cleavage system protein GcvH [K02437]

[Modules complete in this genome]
  Methionine degradation (M00035)
  Betaine biosynthesis, choline => betaine (M00555)
  Glycine cleavage system (M00621)
